Starch and sucrose metabolism - Oryza brachyantha (malo sina)
KEGG pathway obr00500
Organism: Oryza brachyantha (malo sina) (Eukaryotes > Plants > Monocots > Grass family)
Projected from a reference pathway through KEGG orthologs, so not all of it need apply to this organism.
Class: Metabolism > Carbohydrate metabolism

[Glycogen biosynthesis, glucose-1P => glycogen/starch (module M00854, complete in this genome)]
(1) D-Glucose 1-phosphate => UDP-glucose. UTP + D-Glucose 1-phosphate <=> Diphosphate + UDP-glucose (R00289, EC 2.7.7.9). Catalysed by UTP--glucose-1-phosphate uridylyltransferase: 102708027, 102702411.
(2) UDP-glucose => Amylose. UDP-glucose + Amylose <=> UDP + Amylose (R00292, EC 2.4.1.242). Catalysed by granule-bound starch synthase: 102717622, 102719729.
(3) From the substrate of step 1: D-Glucose 1-phosphate => ADP-glucose. ATP + D-Glucose 1-phosphate <=> Diphosphate + ADP-glucose (R00948, EC 2.7.7.27). Catalysed by glucose-1-phosphate adenylyltransferase: 102721029, 102704411, 102714462, 102713926, 102718862, 102702130.
(4) ADP-glucose => Amylose. ADP-glucose + Amylose <=> ADP + Amylose (R02421, EC 2.4.1.21, 2.4.1.242). Catalysed by starch synthase: 102719262, 102722184, 102707041, 102705260, 102719522, 102711693, 102709745, 102713385; granule-bound starch synthase: 102717622, 102719729.
(5) Amylose <=> Starch (R02110, EC 2.4.1.18). Catalysed by 1,4-alpha-glucan branching enzyme: 102717718, 102704119, 102722108, 102702855.

[Glycogen degradation, glycogen => glucose-6P (module M00855, partly present)]
(1) Starch => D-Glucose 1-phosphate. Starch + Orthophosphate <=> Amylose + D-Glucose 1-phosphate (R02111, EC 2.4.1.1). Catalysed by glycogen phosphorylase: 102714871, 102719758; 4-alpha-glucanotransferase: 102720896, 102722230.
(2) D-Glucose 1-phosphate <=> D-Glucose 6-phosphate (R08639, EC 5.4.2.2). Catalysed by phosphoglucomutase: 102713531, 102706040.

[Further reactions]
Starch => Maltodextrin. Starch + n H2O <=> (n+1) Maltodextrin (R11261, EC 3.2.1.68). Catalysed by isoamylase: 102700644, 102721016, 102706106.
D-Glucose => D-Glucose 6-phosphate. ATP + D-Glucose <=> ADP + D-Glucose 6-phosphate (R00299, EC 2.7.1.1). Catalysed by hexokinase: 102720391, 102722808, 102707738, 102703260, 102714644, 102719589, 102711067, 102708539, 102703706, 102713210.
alpha,alpha-Trehalose => D-Glucose. alpha,alpha-Trehalose + H2O <=> 2 D-Glucose (R00010, EC 3.2.1.28). Catalysed by alpha,alpha-trehalase: 102705009.
D-Glucose 6-phosphate <=> D-Fructose 6-phosphate (R00771, EC 5.3.1.9). Catalysed by glucose-6-phosphate isomerase: 102706554, 102718204, 102700734.
UDP-glucose + D-Glucose 6-phosphate => alpha,alpha'-Trehalose 6-phosphate. UDP-glucose + alpha-D-Glucose 6-phosphate <=> UDP + alpha,alpha'-Trehalose 6-phosphate (R02737, EC 2.4.1.15). Catalysed by trehalose 6-phosphate synthase/phosphatase: 102708322, 102719557, 102715896, 102707676, 102699613, 102705094, 102718487, 102702964, 102702196.
alpha,alpha'-Trehalose 6-phosphate => alpha,alpha-Trehalose. alpha,alpha'-Trehalose 6-phosphate + H2O <=> alpha,alpha-Trehalose + Orthophosphate (R02778, EC 3.1.3.12). Catalysed by trehalose 6-phosphate phosphatase: 102721240, 102706815, 102699853, 102701182, 102710712, 102704798, 102716149, 102714855, 102722891, 102704179; trehalose 6-phosphate synthase/phosphatase: 102708322, 102719557, 102715896, 102707676, 102699613, 102705094, 102718487, 102702964, 102702196.
Cellobiose => D-Glucose. Cellobiose + H2O <=> 2 D-Glucose (R00306, EC 3.2.1.21). Catalysed by beta-glucosidase: 102720512, 102720788, 102706291, 102709391, 102703023, 102715791, 102715949, 102713188, 102703120, 102719355, 102709511, 102711561, 102721069, 102706225, 102720180, 102720460, 102703683, 102703967, 102705942, 102713742; beta-glucosidase: 102721514, 102713860, 102715288, 102715564, 102708804, 102718632; beta-glucosidase: 102705064, 102712397, 102708703, 102703947, 102717079, 102715255, 102708519, 102708240.
Cellulose => Cellodextrin. Cellulose + H2O <=> Cellulose + Cellodextrin (R11307, EC 3.2.1.4). Catalysed by endoglucanase: 102717288, 102705019, 102709993, 102720308, 102708782, 102701633, 102702379, 102702845, 102706188, 102717239, 102709204, 102718064, 102722407, 102717560.
Cellodextrin => Cellobiose + D-Glucose. Cellodextrin + (n-2) H2O <=> (n-2) D-Glucose + Cellobiose (R02887, EC 3.2.1.21). Catalysed by beta-glucosidase: 102720512, 102720788, 102706291, 102709391, 102703023, 102715791, 102715949, 102713188, 102703120, 102719355, 102709511, 102711561, 102721069, 102706225, 102720180, 102720460, 102703683, 102703967, 102705942, 102713742; beta-glucosidase: 102721514, 102713860, 102715288, 102715564, 102708804, 102718632; beta-glucosidase: 102705064, 102712397, 102708703, 102703947, 102717079, 102715255, 102708519, 102708240.
Cellodextrin <=> Cellobiose (R11308, EC 3.2.1.4). Catalysed by endoglucanase: 102717288, 102705019, 102709993, 102720308, 102708782, 102701633, 102702379, 102702845, 102706188, 102717239, 102709204, 102718064, 102722407, 102717560.
ADP-glucose => D-Glucose 1-phosphate. ADP-glucose + H2O <=> AMP + D-Glucose 1-phosphate (R00951, EC 3.6.1.21). Catalysed by ADP-sugar diphosphatase: 102715117.
Starch <=> Dextrin + Maltose (R02112, EC 3.2.1.1, 3.2.1.2). Catalysed by alpha-amylase: 102722834, 102716886, 102709950, 102709669, 102712931, 102712659, 102713298, 102716470; beta-amylase: 102705488, 102720395, 102707698, 102716428, 102718585, 102715792, 102700377, 102722469.
Maltose => D-Glucose. Maltose + H2O <=> 2 D-Glucose (R00028, EC 3.2.1.20). Catalysed by alpha-glucosidase: 102709187, 121054696.
Maltose => D-Glucose + Amylose. Amylose + n D-Glucose <=> n Maltose (R05196, EC 2.4.1.25). Catalysed by 4-alpha-glucanotransferase: 102720896, 102722230.
Maltodextrin => Maltose. Maltodextrin + H2O <=> Maltose (R11262, EC 3.2.1.1, 3.2.1.2). Catalysed by alpha-amylase: 102722834, 102716886, 102709950, 102709669, 102712931, 102712659, 102713298, 102716470; beta-amylase: 102705488, 102720395, 102707698, 102716428, 102718585, 102715792, 102700377, 102722469.
UDP-glucose => D-Glucose 1-phosphate. UDP-glucose + H2O <=> UMP + D-Glucose 1-phosphate (R00287, EC 3.6.1.9). Catalysed by ectonucleotide pyrophosphatase/phosphodiesterase family member 1/3: 102700578.
UDP-glucose => Sucrose 6'-phosphate. UDP-glucose + D-Fructose 6-phosphate <=> UDP + Sucrose 6'-phosphate (R00766, EC 2.4.1.14). Catalysed by sucrose-phosphate synthase: 102716755, 102704296, 102710502, 102699820, 102718101.
Sucrose 6'-phosphate => Sucrose. Sucrose 6'-phosphate + H2O <=> Sucrose + Orthophosphate (R00805, EC 3.1.3.24). Catalysed by sucrose-6-phosphatase: 102708121, 102714559, 102701032.
Sucrose => D-Glucose + D-Fructose. Sucrose + H2O <=> D-Fructose + D-Glucose (R00801, EC 3.2.1.20, 3.2.1.26). Catalysed by alpha-glucosidase: 102709187, 121054696; beta-fructofuranosidase: 102708029, 102704693, 102707396, 102717150, 102706307, 102702552, 102701350, 102713297.
D-Fructose => D-Fructose 6-phosphate. ATP + D-Fructose <=> ADP + D-Fructose 6-phosphate (R00760, EC 2.7.1.1, 2.7.1.4). Catalysed by hexokinase: 102720391, 102722808, 102707738, 102703260, 102714644, 102719589, 102711067, 102708539, 102703706, 102713210; fructokinase: 102716651, 102708725, 102717270.
D-Fructose + UDP-glucose => Sucrose. UDP-glucose + D-Fructose <=> UDP + Sucrose (R00806, EC 2.4.1.13). Catalysed by sucrose synthase: 102712095, 102716200, 102712964, 102717886, 102706647, 102705920.
Sucrose 6-phosphate => D-Fructose + D-Glucose 6-phosphate. Sucrose 6-phosphate + H2O <=> D-Fructose + D-Glucose 6-phosphate (R03921, EC 3.2.1.26). Catalysed by beta-fructofuranosidase: 102708029, 102704693, 102707396, 102717150, 102706307, 102702552, 102701350, 102713297.
1,3-beta-D-Glucan => D-Glucose. 1,3-beta-D-Glucan + H2O <=> D-Glucose + 1,3-beta-D-Glucan (R00308, EC 3.2.1.39). Catalysed by glucan endo-1,3-beta-glucosidase 1/2/3: 102699700, 102704782; glucan endo-1,3-beta-glucosidase 4: 102716951, 102714202; glucan endo-1,3-beta-glucosidase 5/6: 102706219, 102701980.
beta-D-Glucoside => D-Glucose. beta-D-Glucoside + H2O <=> D-Glucose + ROH (R03527, EC 3.2.1.21). Catalysed by beta-glucosidase: 102720512, 102720788, 102706291, 102709391, 102703023, 102715791, 102715949, 102713188, 102703120, 102719355, 102709511, 102711561, 102721069, 102706225, 102720180, 102720460, 102703683, 102703967, 102705942, 102713742; beta-glucosidase: 102721514, 102713860, 102715288, 102715564, 102708804, 102718632; beta-glucosidase: 102705064, 102712397, 102708703, 102703947, 102717079, 102715255, 102708519, 102708240.

[Modules complete in this genome]
Glycogen biosynthesis, glucose-1P => glycogen/starch (M00854)
